Organism: Eikenella corrodens CC92I. Proteins placed by automatic annotation (unreviewed entries).

Member: 4-hydroxybenzoate polyprenyltransferase (EC 2.5.1.39). Genes: ubiA (HMPREF1177_00291, V7IH52)
  all-trans-octaprenyl diphosphate + 4-hydroxybenzoate = 4-hydroxy-3-(all-trans-octaprenyl)benzoate + diphosphate [RHEA:27782]
Member: 2-methoxy-6-polyprenyl-1,4-benzoquinol methylase (EC 2.1.1.201); demethylmenaquinone methyltransferase (EC 2.1.1.163). Genes: ubiE (HMPREF1177_00617, V7IEI9)
  a 2-methoxy-6-(all-trans-polyprenyl)benzene-1,4-diol + S-adenosyl-L-methionine = a 5-methoxy-2-methyl-3-(all-trans-polyprenyl)benzene-1,4-diol + S-adenosyl-L-homocysteine + H(+) [RHEA:28286]
  a 2-demethylmenaquinol + S-adenosyl-L-methionine = a menaquinol + S-adenosyl-L-homocysteine + H(+) [RHEA:42640]
Member: 4-hydroxy-3-polyprenylbenzoate decarboxylase (EC 4.1.1.98). Genes: ubiD (HMPREF1177_01299, V7ICA4)
  a 4-hydroxy-3-(all-trans-polyprenyl)benzoate + H(+) = a 2-(all-trans-polyprenyl)phenol + CO2 [RHEA:41680]
Member: 3-demethylubiquinol 3-O-methyltransferase (EC 2.1.1.64); 2-polyprenyl-6-hydroxyphenol methylase (EC 2.1.1.222). Genes: ubiG (HMPREF1177_01707, V7IB92)
  a 3-demethylubiquinol + S-adenosyl-L-methionine = a ubiquinol + S-adenosyl-L-homocysteine + H(+) [RHEA:44380]
  a 3-(all-trans-polyprenyl)benzene-1,2-diol + S-adenosyl-L-methionine = a 2-methoxy-6-(all-trans-polyprenyl)phenol + S-adenosyl-L-homocysteine + H(+) [RHEA:31411]
Other members. Genes: HMPREF1177_01105 (V7ICG3), HMPREF1177_00773 (V7IE79), ubiK (HMPREF1177_00051, V7IGE4), ubiV (HMPREF1177_00228, V7IH27), ubiU (HMPREF1177_00224, V7II66), ubiT (HMPREF1177_00229, V7II79)

Pathway: ubiquinone biosynthesis (cofactor biosynthesis) in Eikenella corrodens CC92I.
